Organism: Marinomonas aquimarina. Proteins placed by automatic annotation (unreviewed entries).

Sub-pathway: glycine from L-threonine
Step 1 of 2: L-threonine 3-dehydrogenase (EC 1.1.1.103). Genes: tdh (MAQ5080_02735, A0A1A8TMA4)
  L-threonine + NAD(+) = (2S)-2-amino-3-oxobutanoate + NADH + H(+) [RHEA:13161]
Step 2 of 2: glycine C-acetyltransferase (EC 2.3.1.29). Genes: kbl (MAQ5080_02736, A0A1A8TLQ8)
  glycine + acetyl-CoA = (2S)-2-amino-3-oxobutanoate + CoA [RHEA:20736]

Pathway: L-threonine degradation via oxydo-reductase pathway (amino-acid degradation) in Marinomonas aquimarina.
